D-glycero-D-manno-heptose 7-phosphate biosynthesis in Marine Group I thaumarchaeote SCGC AAA799-B03

Class: Carbohydrate biosynthesis. Proteins placed by automatic annotation (unreviewed entries).

Sub-pathway: D-glycero-alpha-D-manno-heptose 7-phosphate and D-glycero-beta-D-manno-heptose 7-phosphate from sedoheptulose 7-phosphate
Step 1 of 1: D-sedoheptulose-7-phosphate isomerase (EC 5.3.1.28). Genes: gmhA (AAA799B03_01080, A0A087S6M1)
  2 D-sedoheptulose 7-phosphate = D-glycero-alpha-D-manno-heptose 7-phosphate + D-glycero-beta-D-manno-heptose 7-phosphate [RHEA:27489]
